Organism: Salvia bowleyana
Source: MapMan bin assignment (PLAZA 5.0)

Genes assigned to this bin (1):
- SalBow7G3887

MapMan bin: RNA processing > organelle machinery > ribonuclease activities > endoribonuclease (RNase E)
Identifier: 16.11.1.3
Parent bin: RNA processing > organelle machinery > ribonuclease activities
